# MYEF2
Organism: Homo sapiens
Evidence: text mining, prediction, high-throughput screens or automatic expansion of pathway diagrams; not curated as such by hand
Identifier: Q9P2K5
Protein name: Myelin expression factor 2

Text-mined or predicted regulation:
- Transcription factors without a cited paper, each regulates transcription of MYEF2: E2F1, E2F4, ETS1, GATA2 [PAZAR, DoRothEA confidence D]; LEF1 [ReMap, DoRothEA confidence D]